Organism: Aurantiacibacter luteus. Proteins placed by automatic annotation (unreviewed entries).

Sub-pathway: L-threonine from L-aspartate
Step 1 of 5: aspartate kinase (EC 2.7.2.4). Genes: AAW00_07435 (A0A0G9MU50)
  L-aspartate + ATP = 4-phospho-L-aspartate + ADP [RHEA:23776]
Step 2 of 5: aspartate-semialdehyde dehydrogenase (EC 1.2.1.11). Genes: asd (AAW00_05050, A0A0G9MYY6)
  L-aspartate 4-semialdehyde + phosphate + NADP(+) = 4-phospho-L-aspartate + NADPH + H(+) [RHEA:24284]
Step 4 of 5: homoserine kinase (EC 2.7.1.39). Genes: thrB (AAW00_11920, A0A0G9MWZ3)
  L-homoserine + ATP = O-phospho-L-homoserine + ADP + H(+) [RHEA:13985]
Step 5 of 5: threonine synthase (EC 4.2.3.1). Genes: AAW00_00565 (A0A0G9MWN7)
  O-phospho-L-homoserine + H2O = L-threonine + phosphate [RHEA:10840]

Not placed at a step:
Other members. Genes: AAW00_09390 (A0A0G9MUN3)

Pathway: L-threonine biosynthesis (amino-acid biosynthesis) in Aurantiacibacter luteus.
